AGORA2 Clostridium spiroforme DSM 1552: Exchange/demand reaction
Organism: Clostridium spiroforme DSM 1552
97 reactions and 110 genes.

1. Demand for ATP, Cytosolic (DM_atp_c_)
   ATP + H2O -> ADP + H+ + phosphate  (cytosol)

2. DNA replication (dreplication)
   -> DNA replication  (cytosol)
   Genes: (428126.7.peg.1082 and 428126.7.peg.1093 and 428126.7.peg.1111 and 428126.7.peg.1122 and 428126.7.peg.1123 and 428126.7.peg.1259 and 428126.7.peg.1570 and 428126.7.peg.1574 and 428126.7.peg.1698 and 428126.7.peg.1846 and 428126.7.peg.1847 and 428126.7.peg.2050 and 428126.7.peg.2190 and 428126.7.peg.2194 and 428126.7.peg.2201 and 428126.7.peg.2202 and 428126.7.peg.2205 and 428126.7.peg.2206 and 428126.7.peg.357 and 428126.7.peg.514 and 428126.7.peg.64 and 428126.7.peg.700) or (428126.7.peg.1082 and 428126.7.peg.1093 and 428126.7.peg.1122 and 428126.7.peg.1123 and 428126.7.peg.1259 and 428126.7.peg.1570 and 428126.7.peg.1574 and 428126.7.peg.1698 and 428126.7.peg.1846 and 428126.7.peg.1847 and 428126.7.peg.2050 and 428126.7.peg.2190 and 428126.7.peg.2194 and 428126.7.peg.2201 and 428126.7.peg.2202 and 428126.7.peg.2205 and 428126.7.peg.2206 and 428126.7.peg.2242 and 428126.7.peg.357 and 428126.7.peg.514 and 428126.7.peg.64 and 428126.7.peg.700) or (428126.7.peg.1082 and 428126.7.peg.1111 and 428126.7.peg.1122 and 428126.7.peg.1123 and 428126.7.peg.1259 and 428126.7.peg.1570 and 428126.7.peg.1574 and 428126.7.peg.1698 and 428126.7.peg.1846 and 428126.7.peg.1847 and 428126.7.peg.2050 and 428126.7.peg.2190 and 428126.7.peg.2194 and 428126.7.peg.2201 and 428126.7.peg.2202 and 428126.7.peg.2205 and 428126.7.peg.2206 and 428126.7.peg.357 and 428126.7.peg.508 and 428126.7.peg.514 and 428126.7.peg.64 and 428126.7.peg.700) or (428126.7.peg.1082 and 428126.7.peg.1122 and 428126.7.peg.1123 and 428126.7.peg.1259 and 428126.7.peg.1570 and 428126.7.peg.1574 and 428126.7.peg.1698 and 428126.7.peg.1846 and 428126.7.peg.1847 and 428126.7.peg.2050 and 428126.7.peg.2190 and 428126.7.peg.2194 and 428126.7.peg.2201 and 428126.7.peg.2202 and 428126.7.peg.2205 and 428126.7.peg.2206 and 428126.7.peg.2242 and 428126.7.peg.357 and 428126.7.peg.508 and 428126.7.peg.514 and 428126.7.peg.64 and 428126.7.peg.700)

3. Protein biosynthesis (pbiosynthesis)
   -> Protein biosynthesis  (cytosol)
   Genes: (428126.7.peg.1072 and 428126.7.peg.1077 and 428126.7.peg.1085 and 428126.7.peg.1203 and 428126.7.peg.1242 and 428126.7.peg.1248 and 428126.7.peg.1249 and 428126.7.peg.1421 and 428126.7.peg.1422 and 428126.7.peg.1423 and 428126.7.peg.1424 and 428126.7.peg.1425 and 428126.7.peg.1426 and 428126.7.peg.1427 and 428126.7.peg.1428 and 428126.7.peg.1429 and 428126.7.peg.1430 and 428126.7.peg.1431 and 428126.7.peg.1432 and 428126.7.peg.1433 and 428126.7.peg.1434 and 428126.7.peg.1435 and 428126.7.peg.1436 and 428126.7.peg.1437 and 428126.7.peg.1438 and 428126.7.peg.1439 and 428126.7.peg.1440 and 428126.7.peg.1441 and 428126.7.peg.1446 and 428126.7.peg.1447 and 428126.7.peg.1448 and 428126.7.peg.1450 and 428126.7.peg.1519 and 428126.7.peg.1523 and 428126.7.peg.1577 and 428126.7.peg.1578 and 428126.7.peg.1600 and 428126.7.peg.1625 and 428126.7.peg.1647 and 428126.7.peg.1716 and 428126.7.peg.1720 and 428126.7.peg.1804 and 428126.7.peg.185 and 428126.7.peg.192 and 428126.7.peg.1922 and 428126.7.peg.1975 and 428126.7.peg.20 and 428126.7.peg.2005 and 428126.7.peg.2044 and 428126.7.peg.2051 and 428126.7.peg.2184 and 428126.7.peg.2200 and 428126.7.peg.2207 and 428126.7.peg.2241 and 428126.7.peg.2243 and 428126.7.peg.2253 and 428126.7.peg.2308 and 428126.7.peg.2309 and 428126.7.peg.2310 and 428126.7.peg.2314 and 428126.7.peg.2315 and 428126.7.peg.270 and 428126.7.peg.343 and 428126.7.peg.344 and 428126.7.peg.483 and 428126.7.peg.500 and 428126.7.peg.637 and 428126.7.peg.688 and 428126.7.peg.7 and 428126.7.peg.708 and 428126.7.peg.765 and 428126.7.peg.766 and 428126.7.peg.83 and 428126.7.peg.9 and 428126.7.peg.93 and 428126.7.peg.94) or (428126.7.peg.1072 and 428126.7.peg.1077 and 428126.7.peg.1085 and 428126.7.peg.1248 and 428126.7.peg.1249 and 428126.7.peg.1421 and 428126.7.peg.1422 and 428126.7.peg.1423 and 428126.7.peg.1424 and 428126.7.peg.1425 and 428126.7.peg.1426 and 428126.7.peg.1427 and 428126.7.peg.1428 and 428126.7.peg.1429 and 428126.7.peg.1430 and 428126.7.peg.1431 and 428126.7.peg.1432 and 428126.7.peg.1433 and 428126.7.peg.1434 and 428126.7.peg.1435 and 428126.7.peg.1436 and 428126.7.peg.1437 and 428126.7.peg.1438 and 428126.7.peg.1439 and 428126.7.peg.1440 and 428126.7.peg.1441 and 428126.7.peg.1446 and 428126.7.peg.1447 and 428126.7.peg.1448 and 428126.7.peg.1450 and 428126.7.peg.1519 and 428126.7.peg.1523 and 428126.7.peg.1577 and 428126.7.peg.1578 and 428126.7.peg.1600 and 428126.7.peg.1625 and 428126.7.peg.1647 and 428126.7.peg.1716 and 428126.7.peg.1720 and 428126.7.peg.1804 and 428126.7.peg.185 and 428126.7.peg.192 and 428126.7.peg.1922 and 428126.7.peg.1975 and 428126.7.peg.20 and 428126.7.peg.2005 and 428126.7.peg.2044 and 428126.7.peg.2051 and 428126.7.peg.2184 and 428126.7.peg.2200 and 428126.7.peg.2207 and 428126.7.peg.2241 and 428126.7.peg.2243 and 428126.7.peg.2253 and 428126.7.peg.2308 and 428126.7.peg.2309 and 428126.7.peg.2310 and 428126.7.peg.2314 and 428126.7.peg.2315 and 428126.7.peg.270 and 428126.7.peg.343 and 428126.7.peg.344 and 428126.7.peg.483 and 428126.7.peg.500 and 428126.7.peg.637 and 428126.7.peg.688 and 428126.7.peg.7 and 428126.7.peg.708 and 428126.7.peg.765 and 428126.7.peg.766 and 428126.7.peg.83 and 428126.7.peg.9 and 428126.7.peg.93 and 428126.7.peg.94)

4. RNA transcription (rtranscription)
   -> RNA transcription  (cytosol)
   Genes: 428126.7.peg.1076 and 428126.7.peg.1095 and 428126.7.peg.1449 and 428126.7.peg.1699 and 428126.7.peg.2095 and 428126.7.peg.2208 and 428126.7.peg.2312 and 428126.7.peg.2313 and 428126.7.peg.658 and 428126.7.peg.945

Boundary reactions, cytosol, leaves the system: Sodium; Biotin; 5-Deoxyadenosine.

Boundary reactions, cytosol, both ways: 4,5-dihydroxy-2,3-pentanedione; Produced biomass; Peptidoglycan polymer (n-1 subunits); Sulfur.

Boundary reactions, extracellular space, both ways: Acetate; Acetaldehyde; N-acetyl-D-glucosamine; Adenosylcobalamin; D-alanine; L-alanine; L-alanyl-L-aspartate; L-alanyl-L-glutamine; L-alanyl-L-glutamate; L-alanylglycine; L-alanyl-L-histidine; L-alanyl-L-leucine; L-alanyl-L-threonine; L-arabinose; Arbutin; Biotin; calcium(2+); Cadmium; cellobiose; L-cysteinylglycine; Chloride; Carbon dioxide; Co2+; chromate; Cu2+; Gemcitabine; 2,2-Difluorodeoxyuridine; Ethanol; Fe2+; Fe3+; Folate; Formate; D-Fructose; Fumarate; D-Galactose; D-glucose; Glycyl-L-asparagine; Glycyl-L-aspartate; Gly-Cys; Glycyl-L-glutamine; Glycyl-L-glutamate; Glycylleucine; Glycyl-L-methionine; Glycylphenylalanine; Glycylproline; Glycyl-L-tyrosine; proton; Water; Hg2+; Hypoxanthine; L-isoleucine; potassium; D-lactate; L-lactate; Lactulose; L-leucine; L-lysine; Maltose; D-Mannose; D-Methionine; L-methionine; L-methionyl-L-alanine; L-Methionine Sulfoxide; magnesium; Mn2+; Sodium; Ammonium; O2; Lead; L-phenylalanine; hydrogenphosphate; (R)-Pantothenate; Putrescine; Pyridoxal; Riboflavin; Salicin; sulfate; Spermidine; Succinate; Sucrose; Thiamin; L-tryptophan; uracil; L-valine; Xanthine; Zinc.

Genes: 428126.7.peg.1082, 428126.7.peg.1093, 428126.7.peg.1111, 428126.7.peg.1122, 428126.7.peg.1123, 428126.7.peg.1259, 428126.7.peg.1570, 428126.7.peg.1574, 428126.7.peg.1698, 428126.7.peg.1846, 428126.7.peg.1847, 428126.7.peg.2050, 428126.7.peg.2190, 428126.7.peg.2194, 428126.7.peg.2201, 428126.7.peg.2202, 428126.7.peg.2205, 428126.7.peg.2206, 428126.7.peg.357, 428126.7.peg.514, 428126.7.peg.64, 428126.7.peg.700, 428126.7.peg.2242, 428126.7.peg.508, 428126.7.peg.1072, 428126.7.peg.1077, 428126.7.peg.1085, 428126.7.peg.1203, 428126.7.peg.1242, 428126.7.peg.1248, 428126.7.peg.1249, 428126.7.peg.1421, 428126.7.peg.1422, 428126.7.peg.1423, 428126.7.peg.1424, 428126.7.peg.1425, 428126.7.peg.1426, 428126.7.peg.1427, 428126.7.peg.1428, 428126.7.peg.1429, 428126.7.peg.1430, 428126.7.peg.1431, 428126.7.peg.1432, 428126.7.peg.1433, 428126.7.peg.1434, 428126.7.peg.1435, 428126.7.peg.1436, 428126.7.peg.1437, 428126.7.peg.1438, 428126.7.peg.1439, 428126.7.peg.1440, 428126.7.peg.1441, 428126.7.peg.1446, 428126.7.peg.1447, 428126.7.peg.1448, 428126.7.peg.1450, 428126.7.peg.1519, 428126.7.peg.1523, 428126.7.peg.1577, 428126.7.peg.1578, 428126.7.peg.1600, 428126.7.peg.1625, 428126.7.peg.1647, 428126.7.peg.1716, 428126.7.peg.1720, 428126.7.peg.1804, 428126.7.peg.185, 428126.7.peg.192, 428126.7.peg.1922, 428126.7.peg.1975, 428126.7.peg.20, 428126.7.peg.2005, 428126.7.peg.2044, 428126.7.peg.2051, 428126.7.peg.2184, 428126.7.peg.2200, 428126.7.peg.2207, 428126.7.peg.2241, 428126.7.peg.2243, 428126.7.peg.2253, 428126.7.peg.2308, 428126.7.peg.2309, 428126.7.peg.2310, 428126.7.peg.2314, 428126.7.peg.2315, 428126.7.peg.270, 428126.7.peg.343, 428126.7.peg.344, 428126.7.peg.483, 428126.7.peg.500, 428126.7.peg.637, 428126.7.peg.688, 428126.7.peg.7, 428126.7.peg.708, 428126.7.peg.765, 428126.7.peg.766, 428126.7.peg.83, 428126.7.peg.9, 428126.7.peg.93, 428126.7.peg.94, 428126.7.peg.1076, 428126.7.peg.1095, 428126.7.peg.1449, 428126.7.peg.1699, 428126.7.peg.2095, 428126.7.peg.2208, 428126.7.peg.2312, 428126.7.peg.2313, 428126.7.peg.658, 428126.7.peg.945